A KEGG organism pathway
Organism: Myroides odoratus (Prokaryotes > Bacteria > Bacteroidota > Myroides)
Derived from the reference map by orthology, which does not show that the pathway is active here.

[Reaction sequence 1]
1) D-Glucose 1-phosphate => dTDP-glucose. dTTP + D-Glucose 1-phosphate <=> Diphosphate + dTDP-glucose (R02328, EC 2.7.7.24). Catalysed by glucose-1-phosphate thymidylyltransferase: rfbA (I6I89_03555), I6I89_17230.
2) dTDP-glucose => dTDP-4-oxo-6-deoxy-D-glucose. dTDP-glucose <=> dTDP-4-oxo-6-deoxy-D-glucose + H2O (R06513, EC 4.2.1.46). Catalysed by dTDP-glucose 4,6-dehydratase: rfbB (I6I89_03550), I6I89_16995.
3) dTDP-4-oxo-6-deoxy-D-glucose <=> dTDP-4-dehydro-beta-L-rhamnose (R06514, EC 5.1.3.13). Catalysed by dTDP-4-dehydrorhamnose 3,5-epimerase: rfbC (I6I89_16955).
4) dTDP-4-dehydro-beta-L-rhamnose => dTDP-L-rhamnose. dTDP-L-rhamnose + NADP+ <=> dTDP-4-dehydro-beta-L-rhamnose + NADPH + H+ (R02777, EC 1.1.1.133). Catalysed by dTDP-4-dehydrorhamnose reductase: rfbD (I6I89_16960).

[Reaction sequence 2]
1) UDP-N-acetyl-alpha-D-glucosamine => UDP-N-acetyl-2-amino-2-deoxy-D-glucuronate. UDP-N-acetyl-alpha-D-glucosamine + 2 NAD+ + H2O <=> UDP-N-acetyl-2-amino-2-deoxy-D-glucuronate + 2 NADH + 2 H+ (R00421, EC 1.1.1.136). Catalysed by UDP-N-acetyl-D-glucosamine/UDP-N-acetyl-D-galactosamine dehydrogenase: I6I89_09325, I6I89_09340.
2) UDP-N-acetyl-2-amino-2-deoxy-D-glucuronate <=> UDP-N-acetyl-D-galactosaminuronic acid (R08706, EC 5.1.3.45). Catalysed by UDP-N-acetylglucosamine/UDP-N-acetyl-alpha-D-glucosaminouronate 4-epimerase: I6I89_09330.
3) From the substrate of step 1: UDP-N-acetyl-alpha-D-glucosamine <=> UDP-N-acetyl-D-galactosamine (R00418, EC 5.1.3.7). Catalysed by UDP-N-acetylglucosamine/UDP-N-acetyl-alpha-D-glucosaminouronate 4-epimerase: I6I89_09330.
4) UDP-N-acetyl-D-galactosamine => UDP-N-acetyl-D-galactosaminuronic acid. UDP-N-acetyl-D-galactosamine + 2 NAD+ + H2O <=> UDP-N-acetyl-D-galactosaminuronic acid + 2 NADH + 2 H+ (R06894, EC 1.1.1.-). Catalysed by UDP-N-acetyl-D-glucosamine/UDP-N-acetyl-D-galactosamine dehydrogenase: I6I89_09325, I6I89_09340.

[Further reactions]
UDP-glucose => UDP-glucuronate. UDP-glucose + H2O + 2 NAD+ <=> UDP-glucuronate + 2 NADH + 2 H+ (R00286, EC 1.1.1.22). Catalysed by UDPglucose 6-dehydrogenase: I6I89_09335.
UDP-2-acetamido-2-deoxy-alpha-D-ribo-hex-3-uluronate => UDP-2-acetamido-3-amino-2,3-dideoxy-alpha-D-glucuronate. UDP-2-acetamido-2-deoxy-alpha-D-ribo-hex-3-uluronate + L-Glutamate <=> UDP-2-acetamido-3-amino-2,3-dideoxy-alpha-D-glucuronate + 2-Oxoglutarate (R10141, EC 2.6.1.98). Catalysed by UDP-2-acetamido-2-deoxy-ribo-hexuluronate aminotransferase: I6I89_10550, I6I89_13860.
D-Mannose 1-phosphate <=> GDP-mannose. GTP + D-Mannose 1-phosphate <=> Diphosphate + GDP-mannose (R00885, EC 2.7.7.13). Catalysed by mannose-1-phosphate guanylyltransferase: I6I89_00755.

[Other genes on the map]
galE (I6I89_09470): UDP-glucose 4-epimerase GalE [K01784; EC 5.1.3.2]
I6I89_02180: class I mannose-6-phosphate isomerase [K01809; EC 5.3.1.8]
glmM (I6I89_06170): phosphoglucosamine mutase [K01840; EC 5.4.2.8]

Name of this pathway: O-Antigen nucleotide sugar biosynthesis - Myroides odoratus
KEGG pathway moa00541
Class: Metabolism > Glycan biosynthesis and metabolism

[Modules complete in this genome]
CMP-KDO biosynthesis, ribulose-5P => CMP-KDO (M00063)
dTDP-L-Rha biosynthesis, Glc-1P => dTDP-L-Rha (M00793)
UDP-GalNAcA biosynthesis, UDP-GlcNAc => UDP-GalNAcA (M01036)
